Polycomb repressive complex - Acropora muricata (staghorn coral)
KEGG pathway amua03083
Organism: Acropora muricata (staghorn coral) (Eukaryotes > Animals > other Eumetazoa > Cnidarians)
Projected from a reference pathway through KEGG orthologs, so not all of it need apply to this organism.
Only part of this genome's gene assignments is listed here.
Class: Genetic Information Processing > Chromosome

[Genes]
  136931864: casein kinase II subunit beta [K03115]
  136910531: histone deacetylase 1/2 [K06067; EC 3.5.1.98]
  136914063: ubiquitin-conjugating enzyme E2 D [K06689; EC 2.3.2.23]
  136924852: histone-binding protein RBBP4 [K10752]
  136887569: COMPASS component SWD3 [K14963]
